Ligases: forming carbon-oxygen bonds (EC 6.1) in the metabolic network seed_Seed269799_3 of Geobacter metallireducens (strain ATCC 53774 / DSM 7210 / GS-15)

- L-glutamate:tRNA(Glu) ligase (AMP-forming) (rxn06937): ATP + L-glutamate + a tRNAglu => diphosphate + AMP + L-Glutamyl-tRNA-Glu [cytoplasm]. Genes: peg.2053. EC 6.1.1.17, 6.1.1.24
